# pentose phosphate pathway - oxidative phase

Organism: Mus musculus
Source: Rat Genome Database Pathway Ontology annotations
Evidence codes: ISO sequence orthology

The oxidative (linear) phase of the pentose phosphate pathway involves the oxidation and decarboxylation of glucose-6-phosphate to produce the 5 carbon sugar ribulose-5-phosphate with the generation of NADPH.

Genes annotated directly (3):
- Pgls (6-phosphogluconolactonase): ISO PMID:971315
- G6pdx (glucose-6-phosphate dehydrogenase X-linked): ISO PMID:15466941
- Pgd (phosphogluconate dehydrogenase): ISO PMID:15466941

Identifier: PW:0000573
Parent terms: is a glucose oxidation pathway; part of pentose phosphate pathway
